# Pantothenate and CoA biosynthesis - Nitrosopumilus cobalaminigenes
KEGG pathway ncl00770
Organism: Nitrosopumilus cobalaminigenes (Prokaryotes > Archaea > Nitrososphaerota > Nitrosopumilus)
Projected from a reference pathway through KEGG orthologs, so not all of it need apply to this organism.
Class: Metabolism > Metabolism of cofactors and vitamins

## Coenzyme A biosynthesis, archaea, 2-oxoisovalerate => 4-phosphopantoate => CoA (module M00914, partly present)
1) 3-Methyl-2-oxobutanoic acid => 2-Dehydropantoate. 5,10-Methylenetetrahydrofolate + 3-Methyl-2-oxobutanoic acid + H2O <=> Tetrahydrofolate + 2-Dehydropantoate (R01226, EC 2.1.2.11). Catalysed by 3-methyl-2-oxobutanoate hydroxymethyltransferase: panB (C5F47_08840).
2) 2-Dehydropantoate <=> (R)-Pantoate. Reaction R02472. No gene is listed for this step.
3) (R)-Pantoate => (R)-4-Phosphopantoate. ATP + (R)-Pantoate <=> ADP + (R)-4-Phosphopantoate (R09378, EC 2.7.1.169). Catalysed by pantoate kinase: C5F47_08830.
4) (R)-4-Phosphopantoate => D-4'-Phosphopantothenate. ATP + (R)-4-Phosphopantoate + beta-Alanine <=> AMP + Diphosphate + D-4'-Phosphopantothenate (R09379, EC 6.3.2.36). Catalysed by 4-phosphopantoate---beta-alanine ligase: C5F47_08835.
5) D-4'-Phosphopantothenate => (R)-4'-Phosphopantothenoyl-L-cysteine. CTP + D-4'-Phosphopantothenate + L-Cysteine <=> CMP + Diphosphate + (R)-4'-Phosphopantothenoyl-L-cysteine (R04231, EC 6.3.2.5). Catalysed by phosphopantothenoylcysteine decarboxylase / phosphopantothenate---cysteine ligase: coaBC (C5F47_08845).
6) (R)-4'-Phosphopantothenoyl-L-cysteine => Pantetheine 4'-phosphate. (R)-4'-Phosphopantothenoyl-L-cysteine <=> Pantetheine 4'-phosphate + CO2 (R03269, EC 4.1.1.36). Catalysed by phosphopantothenoylcysteine decarboxylase / phosphopantothenate---cysteine ligase: coaBC.
7) Pantetheine 4'-phosphate <=> Dephospho-CoA. ATP + Pantetheine 4'-phosphate <=> Diphosphate + Dephospho-CoA (R03035, EC 2.7.7.3). Catalysed by pantetheine-phosphate adenylyltransferase: C5F47_07820.
8) Dephospho-CoA => CoA. GTP + Dephospho-CoA <=> GDP + CoA (R12608, EC 2.7.1.237). Catalysed by GTP-dependent dephospho-CoA kinase: C5F47_06740.

## Further reactions
  L-Valine <=> 3-Methyl-2-oxobutanoic acid. L-Valine + 2-Oxoglutarate <=> 3-Methyl-2-oxobutanoic acid + L-Glutamate (R01214, EC 2.6.1.42). Catalysed by branched-chain amino acid aminotransferase: C5F47_00935, C5F47_01335.
  Pyruvate => (S)-2-Acetolactate. (S)-2-Acetolactate + CO2 <=> 2 Pyruvate (R00226, EC 2.2.1.6). Catalysed by acetolactate synthase I/II/III large subunit: ilvB (C5F47_03110); acetolactate synthase I/III small subunit: C5F47_03115.
  (S)-2-Acetolactate => (R)-2,3-Dihydroxy-3-methylbutanoate. (R)-2,3-Dihydroxy-3-methylbutanoate + NADP+ <=> (S)-2-Acetolactate + NADPH + H+ (R04439, EC 1.1.1.86). Catalysed by ketol-acid reductoisomerase: C5F47_03745.
  (R)-2,3-Dihydroxy-3-methylbutanoate => 3-Methyl-2-oxobutanoic acid. (R)-2,3-Dihydroxy-3-methylbutanoate <=> 3-Methyl-2-oxobutanoic acid + H2O (R04441, EC 4.2.1.9). Catalysed by dihydroxy-acid dehydratase: ilvD (C5F47_04285).
  5,6-Dihydrouracil => 3-Ureidopropionate. 5,6-Dihydrouracil + H2O <=> 3-Ureidopropionate (R02269, EC 3.5.2.2). Catalysed by dihydropyrimidinase: C5F47_01060.

## Modules complete in this genome
  Valine/isoleucine biosynthesis, pyruvate => valine / 2-oxobutanoate => isoleucine (M00019)
